Gut microbiome atlas model msp_1947: Glycerolipid metabolism
Organism: unclassified Lactobacillus (metagenomic species pangenome msp_1947)
6 reactions.
The model file names no subsystems; reactions are grouped by the subsystem or pathway that their identifiers have in BiGG, VMH, KEGG or MetaCyc, so a group may be only a fragment of its pathway.

- NADH + H+ + Glycerone -> NAD + Glycerol in the cytosol. Glycerol:NAD+ oxidoreductase (EC 1.1.1.6), no gene assigned.
- NADH + H+ + D-Glyceraldehyde -> NAD + Glycerol in the cytosol. Glycerol:NAD+ oxidoreductase (EC 1.1.1.1, 1.1.1.2, 1.1.1.21, 1.1.1.72), no gene assigned.
- NADPH + H+ + D-Glyceraldehyde -> NADP + Glycerol in the cytosol. Glycerol:NADP+ oxidoreductase (EC 1.1.1.1, 1.1.1.2, 1.1.1.21, 1.1.1.72), no gene assigned.
- Glycerol-3-phosphate + Acyl-CoA -> CoA + 1-Acyl-sn-glycerol 3-phosphate in the cytosol. acyl-CoA:sn-glycerol-3-phosphate 1-O-acyltransferase (EC 2.3.1.15), no gene assigned.
- 1-Acyl-sn-glycerol 3-phosphate + Acyl-CoA -> CoA + 1,2-diacyl-sn-glycerol 3-phosphate in the cytosol. 1-acylglycerol-3-phosphate O-acyltransferase (EC 2.3.1.51), no gene assigned.
- ATP + 1,2-Diacyl-sn-glycerol -> ADP + 1,2-diacyl-sn-glycerol 3-phosphate in the cytosol. ATP:1,2-diacylglycerol 3-phosphotransferase (EC 2.7.1.107), no gene assigned.